A KEGG organism pathway
Organism: Thiothrix winogradskyi (Prokaryotes > Bacteria > other Gammaproteobacteria > Thiothrix)
The steps and any description are KEGG's general ones. This genome's genes are matched to them by orthology.

[Reaction sequence 1]
1) L-Glutamate => N-Acetyl-L-glutamate. Acetyl-CoA + L-Glutamate <=> CoA + N-Acetyl-L-glutamate (R00259, EC 2.3.1.1). Catalysed by glutamate N-acetyltransferase / amino-acid N-acetyltransferase: argJ (L2Y54_09135); amino-acid N-acetyltransferase: argA (L2Y54_06295).
2) N-Acetyl-L-glutamate => N-Acetyl-L-glutamate 5-phosphate. ATP + N-Acetyl-L-glutamate <=> ADP + N-Acetyl-L-glutamate 5-phosphate (R02649, EC 2.7.2.8). Catalysed by acetylglutamate kinase: argB (L2Y54_16885).
3) N-Acetyl-L-glutamate 5-phosphate => N-Acetyl-L-glutamate 5-semialdehyde. N-Acetyl-L-glutamate 5-semialdehyde + Orthophosphate + NADP+ <=> N-Acetyl-L-glutamate 5-phosphate + NADPH + H+ (R03443, EC 1.2.1.38). Catalysed by N-acetyl-gamma-glutamyl-phosphate reductase: argC (L2Y54_07750).
4) N-Acetyl-L-glutamate 5-semialdehyde => N-Acetylornithine. N-Acetylornithine + 2-Oxoglutarate <=> N-Acetyl-L-glutamate 5-semialdehyde + L-Glutamate (R02283, EC 2.6.1.11). Catalysed by acetylornithine/N-succinyldiaminopimelate aminotransferase: L2Y54_00080.
5) N-Acetylornithine <=> L-Ornithine. N-Acetylornithine + L-Glutamate <=> L-Ornithine + N-Acetyl-L-glutamate (R02282, EC 2.3.1.35). Catalysed by glutamate N-acetyltransferase / amino-acid N-acetyltransferase: argJ.

[Reaction sequence 2]
1) Carbamoyl phosphate + L-Ornithine => L-Citrulline. Carbamoyl phosphate + L-Ornithine <=> Orthophosphate + L-Citrulline (R01398, EC 2.1.3.3). Catalysed by ornithine carbamoyltransferase: argF (L2Y54_00075).
2) L-Citrulline + L-Aspartate => N-(L-Arginino)succinate. ATP + L-Citrulline + L-Aspartate <=> AMP + Diphosphate + N-(L-Arginino)succinate (R01954, EC 6.3.4.5). Catalysed by argininosuccinate synthase: L2Y54_19365.
3) N-(L-Arginino)succinate => L-Arginine + Fumarate. N-(L-Arginino)succinate <=> Fumarate + L-Arginine (R01086, EC 4.3.2.1). Catalysed by argininosuccinate lyase: argH (L2Y54_00430).

[Reaction sequence 3 (genes listed for only part of it)]
1) Ammonia => L-Glutamine. ATP + L-Glutamate + Ammonia <=> ADP + Orthophosphate + L-Glutamine (R00253, EC 6.3.1.2). Catalysed by glutamine synthetase: glnA (L2Y54_08720), L2Y54_08725, L2Y54_18315.
2) L-Glutamine => Carbamoyl phosphate. 2 ATP + L-Glutamine + HCO3- + H2O <=> 2 ADP + Orthophosphate + L-Glutamate + Carbamoyl phosphate (R00575, EC 6.3.5.5). Catalysed by carbamoyl-phosphate synthase large subunit: carB (L2Y54_18815); carbamoyl-phosphate synthase small subunit: carA (L2Y54_18820).
3) Carbamoyl phosphate => L-Citrulline. Reaction R01398 (argF), as in step 1 of reaction sequence 2.
4) L-Citrulline => N-(L-Arginino)succinate. Reaction R01954 (L2Y54_19365), as in step 2 of reaction sequence 2.
5) N-(L-Arginino)succinate => L-Arginine. Reaction R01086 (argH), as in step 3 of reaction sequence 2.
6) L-Arginine => CO2 + Ammonia. Reaction R13308. No gene is listed for this step.

[Further reactions]
L-Glutamate <=> Ammonia. L-Glutamate + NADP+ + H2O <=> 2-Oxoglutarate + Ammonia + NADPH + H+ (R00248, EC 1.4.1.4). Catalysed by glutamate dehydrogenase (NADP+): gdhA (L2Y54_00220).
L-Glutamine => Ammonia. L-Glutamine + H2O <=> L-Glutamate + Ammonia (R00256, EC 6.3.5.5). Catalysed by carbamoyl-phosphate synthase large subunit: carB; carbamoyl-phosphate synthase small subunit: carA.
Urea => Ammonia + HCO3-. Urea + 2 H2O <=> HCO3- + 2 Ammonia (R13420, EC 3.5.1.5). Catalysed by urease subunit alpha: ureC (L2Y54_02435); urease subunit beta: L2Y54_02440; urease subunit gamma: ureA (L2Y54_02445).
2-Oxoglutarate => L-Glutamate. L-Aspartate + 2-Oxoglutarate <=> Oxaloacetate + L-Glutamate (R00355, EC 2.6.1.1). Catalysed by aspartate aminotransferase: L2Y54_15600.

The pathway described above: Arginine biosynthesis - Thiothrix winogradskyi
KEGG pathway twn00220
Class: Metabolism > Amino acid metabolism

[Modules complete in this genome]
Ornithine biosynthesis, glutamate => ornithine (M00028)
Arginine biosynthesis, ornithine => arginine (M00844)
